One subsystem of EMBL GEMs Nocardiopsis ganjiahuensis DSM 45031, a genome-scale metabolic model of Nocardiopsis ganjiahuensis DSM 45031: 16 reactions and 9 genes.
The model file names no subsystems; reactions are grouped by the subsystem or pathway that their identifiers have in BiGG, VMH, KEGG or MetaCyc, so a group may be only a fragment of its pathway.

- Starch → Dextrin in the extracellular space. Alpha amylase (EC 3.2.1.1), encoded by WP_017590881.1.
- H2O + NAD+ + Propanal → 2 H+ + NADH + Propionate (n-C3:0) in the cytosol. Aldehyde dehydrogenase  propanal  NAD, encoded by WP_017588875.1.
- H2O + NAD+ + Aminoacetaldehyde → Glycine + H+ + NADH in the cytosol. Aldehyde dehydrogenase  aminoacetaldehyde  NAD, encoded by WP_017588875.1.
- H2O + NAD+ + Hexanal → 2 H+ + Hexanoate (n-C6:0) + NADH in the cytosol. Aldehyde dehydrogenase  hexanal  NAD (EC 1.2.1.3, 1.2.1.36, 1.2.1.48), encoded by WP_017588875.1.
- L-Arabinose + H+ + NADPH ⇌ NADP+ + L Arabinitol in the cytosol. Arabinose reductase (EC 1.1.1.2, 1.1.1.21), encoded by WP_017584875.1 or WP_017587043.1.
- H2O + Cellobiose → 2 D-Glucose in the extracellular space. Beta glucosidase  cellobiose (EC 3.2.1.21, 3.2.1.74), encoded by WP_017584906.1.
- H2O + Alpha Methyl D glucoside → D-Glucose + Methanol in the extracellular space. Beta glucosidase  methyl alpha D glucoside (EC 3.2.1.21), encoded by WP_017584906.1.
- H2O + Beta Methylglucoside → D-Glucose + Methanol in the extracellular space. Beta glucosidase (EC 3.2.1.21), encoded by WP_017584906.1.
- H2O + Formamide → Formate + Ammonium in the cytosol. FORAMD (EC 3.5.1.49), encoded by WP_017590172.1.
- 2 Glyoxylate + H+ → CO2 + 2 Hydroxy 3 oxopropanoate in the cytosol. Glyoxalate carboligase (EC 4.1.1.47), encoded by WP_017584811.1.
- (R)-Glycerate + NAD+ ⇌ H+ + NADH + 2 Hydroxy 3 oxopropanoate in the cytosol. 2 hydroxy 3 oxopropionate reductase  NAD (EC 1.1.1, 1.1.1.60), no gene assigned.
- ATP + D Gluconate → 6-Phospho-D-gluconate + ADP + H+ in the cytosol. Gluconokinase (EC 2.7.1.12), no gene assigned.
- ATP + 2-Inosose → ADP + Dihydroxyacetone phosphate + 2 H+ + Malonate semialdehyde in the cytosol. Inositol catabolic reactions  lumped, no gene assigned.
- 3 H2O + Alpha L Arabinan → 3 L-Arabinose in the extracellular space. Alpha N arabinofuranosidase, encoded by WP_017589843.1.
- 2-Methylcitrate ⇌ Methylisocitrate in the cytosol. Methyl cis aconitase, no gene assigned.
- 2 H2O + Dextrin → 2 D-Glucose in the cytosol. Maltodextrin glucosidase  dextrin, encoded by WP_017588471.1.

Genes: WP_017590881.1, WP_017588875.1, WP_017584875.1, WP_017587043.1, WP_017584906.1, WP_017590172.1, WP_017584811.1, WP_017589843.1, WP_017588471.1

Subsystem: Carbohydrates and related molecules